Organism: Hyunsoonleella pacifica. Proteins placed by automatic annotation (unreviewed entries).

Other members. Genes: lspA (EYD46_07005, A0A4Q9FNL9), lspA (EYD46_11955, A0A4V2JAZ4)

Pathway: lipoprotein biosynthesis (signal peptide cleavage) (protein modification) in Hyunsoonleella pacifica.
